Bostr.10058s0013 targets
Boechera stricta, PlantRegMap

Method: promoter motif matches that lie in conserved elements or pass the FunTFBS conservation filter

Targets with a functional binding site (FunTFBS) (40):
Bostr.0568s0013, Bostr.0568s0470, Bostr.0568s0541, Bostr.10040s0281, Bostr.10040s0282, Bostr.11793s0112, Bostr.13129s0152, Bostr.13671s0150, Bostr.1774s0017, Bostr.18473s0350, Bostr.19424s0150, Bostr.20129s0259, Bostr.23794s0308, Bostr.24513s0112, Bostr.25219s0162, Bostr.25219s0303, Bostr.25219s0383, Bostr.25993s0047, Bostr.25993s0309, Bostr.25993s0310, Bostr.26527s0443, Bostr.26833s0297, Bostr.26833s0298, Bostr.26833s0514, Bostr.27991s0135,
Bostr.27991s0198, Bostr.2902s0205, Bostr.2983s0070, Bostr.3148s0052, Bostr.5022s0026, Bostr.5325s0042, Bostr.6251s0002, Bostr.6251s0003, Bostr.7867s0075, Bostr.7867s0627, Bostr.7867s0669, Bostr.7867s1078, Bostr.7867s1532, Bostr.7903s0005, Bostr.9600s0011

Targets with a motif in a conserved element (239):
Bostr.0556s0066, Bostr.0556s0067, Bostr.0556s0676, Bostr.0556s0677, Bostr.0556s0764, Bostr.0568s0045, Bostr.0568s0169, Bostr.0568s0302, Bostr.0568s0351, Bostr.0568s0413, Bostr.0568s0431, Bostr.0568s0555, Bostr.0597s0153, Bostr.0597s0185, Bostr.10040s0196, Bostr.10040s0205, Bostr.10040s0218, Bostr.10040s0241, Bostr.10058s0048, Bostr.10199s0142, Bostr.10273s0194, Bostr.10273s0216, Bostr.10689s0025, Bostr.11568s0007, Bostr.11568s0012,
Bostr.12302s0130, Bostr.12659s0015, Bostr.12659s0303, Bostr.12863s0002, Bostr.13129s0117, Bostr.13129s0120, Bostr.13158s0142, Bostr.13158s0161, Bostr.13158s0262, Bostr.13158s0280, Bostr.13158s0340, Bostr.13208s0042, Bostr.13218s0001, Bostr.13671s0014, Bostr.13671s0257, Bostr.14419s0068, Bostr.14419s0069, Bostr.1460s0138, Bostr.1460s0191, Bostr.1460s0194, Bostr.15697s0069, Bostr.15697s0117, Bostr.15697s0191, Bostr.15697s0193, Bostr.15697s0194,
Bostr.15697s0199, Bostr.15697s0217, Bostr.15697s0236, Bostr.15697s0400, Bostr.15697s0432, Bostr.15774s0059, Bostr.15774s0078, Bostr.15774s0260, Bostr.16335s0016, Bostr.18351s0012, Bostr.18351s0048, Bostr.18351s0123, Bostr.18351s0333, Bostr.18473s0097, Bostr.18473s0136, Bostr.18473s0137, Bostr.18473s0138, Bostr.18473s0274, Bostr.19046s0032, Bostr.19424s0120, Bostr.19424s0255, Bostr.19424s0748, Bostr.19424s0773, Bostr.19424s0901, Bostr.19424s1076,
Bostr.19424s1077, Bostr.20055s0019, Bostr.20055s0063, Bostr.20055s0077, Bostr.20055s0104, Bostr.20129s0054, Bostr.20129s0160, Bostr.20129s0172, Bostr.20129s0176, Bostr.20505s0053, Bostr.20505s0054, Bostr.20505s0185, Bostr.20903s0102, Bostr.20910s0001, Bostr.22252s0040, Bostr.22252s0041, Bostr.22252s0108, Bostr.22252s0115, Bostr.22252s0118, Bostr.22252s0134, Bostr.22252s0189, Bostr.22252s0368, Bostr.23794s0162, Bostr.23794s0241, Bostr.23794s0266,
Bostr.23794s0311, Bostr.23794s0319, Bostr.23794s0369, Bostr.23794s0430, Bostr.23794s0508, Bostr.23794s0533, Bostr.23794s0535, Bostr.23794s0549, Bostr.23794s0689, Bostr.23794s0731, Bostr.23794s0762, Bostr.2392s0023, Bostr.2392s0048, Bostr.24513s0028, Bostr.24513s0144, Bostr.24513s0199, Bostr.24513s0208, Bostr.25219s0156, Bostr.25219s0267, Bostr.25219s0287, Bostr.25219s0380, Bostr.25219s0432, Bostr.25375s0017, Bostr.25463s0140, Bostr.25463s0148,
Bostr.25542s0030, Bostr.2570s0015, Bostr.2570s0176, Bostr.2570s0245, Bostr.25993s0095, Bostr.25993s0105, Bostr.25993s0198, Bostr.25993s0199, Bostr.25993s0200, Bostr.25993s0243, Bostr.25993s0299, Bostr.25993s0331, Bostr.25993s0366, Bostr.25993s0367, Bostr.25993s0480, Bostr.25993s0513, Bostr.25993s0530, Bostr.25993s0567, Bostr.26092s0002, Bostr.26326s0046, Bostr.26326s0065, Bostr.26527s0072, Bostr.26527s0081, Bostr.26527s0223, Bostr.26527s0246,
Bostr.26527s0293, Bostr.26527s0442, Bostr.26675s0210, Bostr.26675s0315, Bostr.26833s0033, Bostr.26833s0049, Bostr.26833s0353, Bostr.26833s0395, Bostr.26833s0499, Bostr.26833s0552, Bostr.26833s0623, Bostr.26833s0891, Bostr.26959s0110, Bostr.27991s0148, Bostr.27991s0157, Bostr.27991s0159, Bostr.28625s0027, Bostr.28625s0028, Bostr.28625s0292, Bostr.28625s0293, Bostr.28625s0324, Bostr.2902s0042, Bostr.2902s0131, Bostr.2902s0356, Bostr.29223s0157,
Bostr.29827s0034, Bostr.29827s0149, Bostr.29827s0168, Bostr.2983s0184, Bostr.2983s0185, Bostr.30275s0048, Bostr.30275s0062, Bostr.30275s0186, Bostr.30275s0460, Bostr.30275s0461, Bostr.3053s0018, Bostr.3288s0070, Bostr.3288s0168, Bostr.3359s0078, Bostr.3359s0103, Bostr.3359s0132, Bostr.3640s0003, Bostr.3640s0004, Bostr.3877s0053, Bostr.4824s0064, Bostr.5325s0035, Bostr.5325s0043, Bostr.5325s0115, Bostr.6251s0020, Bostr.6251s0107,
Bostr.6251s0111, Bostr.6758s0036, Bostr.6864s0051, Bostr.6864s0156, Bostr.7128s0477, Bostr.7128s0639, Bostr.7128s0642, Bostr.7200s0051, Bostr.7305s0065, Bostr.7365s0014, Bostr.7365s0024, Bostr.7365s0055, Bostr.7365s0057, Bostr.7365s0070, Bostr.7867s0125, Bostr.7867s0130, Bostr.7867s0138, Bostr.7867s0139, Bostr.7867s0428, Bostr.7867s0605, Bostr.7867s0636, Bostr.7867s0692, Bostr.7867s0740, Bostr.7867s1034, Bostr.7867s1084,
Bostr.7867s1342, Bostr.7867s1343, Bostr.7867s1432, Bostr.7867s1568, Bostr.7867s1604, Bostr.7867s1633, Bostr.7903s0009, Bostr.7903s0032, Bostr.7903s0057, Bostr.7903s0058, Bostr.7903s0175, Bostr.8819s0058, Bostr.9600s0017, Bostr.9638s0125
